Glycolysis / Gluconeogenesis - Metallosphaera hakonensis JCM 8857 = DSM 7519
KEGG pathway mhk00010
Organism: Metallosphaera hakonensis JCM 8857 = DSM 7519 (Prokaryotes > Archaea > Thermoproteota > Metallosphaera)
Derived from the reference map by orthology, which does not show that the pathway is active here.
Class: Metabolism > Carbohydrate metabolism

Gluconeogenesis, oxaloacetate => fructose-6P (module M00003, complete in this genome)
1) Oxaloacetate => Phosphoenolpyruvate. GTP + Oxaloacetate <=> GDP + Phosphoenolpyruvate + CO2 (R00431, EC 4.1.1.32). Catalysed by phosphoenolpyruvate carboxykinase (GTP): DFR87_11480. Alternatively: ITP + Oxaloacetate <=> IDP + Phosphoenolpyruvate + CO2 (R00726, EC 4.1.1.32). Catalysed by phosphoenolpyruvate carboxykinase (GTP): DFR87_11480.
2) Phosphoenolpyruvate <=> 2-Phospho-D-glycerate. 2-Phospho-D-glycerate <=> Phosphoenolpyruvate + H2O (R00658, EC 4.2.1.11). Catalysed by enolase 1/2/3: DFR87_10335.
3) 2-Phospho-D-glycerate <=> 3-Phospho-D-glycerate (R01518, EC 5.4.2.11, 5.4.2.12). Catalysed by 2,3-bisphosphoglycerate-dependent phosphoglycerate mutase: DFR87_03560; 2,3-bisphosphoglycerate-independent phosphoglycerate mutase: DFR87_07345.
4) 3-Phospho-D-glycerate <=> 3-Phospho-D-glyceroyl phosphate. ATP + 3-Phospho-D-glycerate <=> ADP + 3-Phospho-D-glyceroyl phosphate (R01512, EC 2.7.2.3). Catalysed by phosphoglycerate kinase: pgk (DFR87_10485).
5) 3-Phospho-D-glyceroyl phosphate <=> D-Glyceraldehyde 3-phosphate. D-Glyceraldehyde 3-phosphate + Orthophosphate + NAD+ <=> 3-Phospho-D-glyceroyl phosphate + NADH + H+ (R01061, EC 1.2.1.59). Catalysed by glyceraldehyde-3-phosphate dehydrogenase (NAD(P)+) (phosphorylating): DFR87_10480. Alternatively: D-Glyceraldehyde 3-phosphate + Orthophosphate + NADP+ <=> 3-Phospho-D-glyceroyl phosphate + NADPH + H+ (R01063, EC 1.2.1.59). Catalysed by glyceraldehyde-3-phosphate dehydrogenase (NAD(P)+) (phosphorylating): DFR87_10480.
6) D-Glyceraldehyde 3-phosphate <=> Glycerone phosphate (R01015, EC 5.3.1.1). Catalysed by triosephosphate isomerase (TIM): tpiA (DFR87_11485).
7) Glycerone phosphate + D-Glyceraldehyde 3-phosphate <=> D-Fructose 1,6-bisphosphate. D-Fructose 1,6-bisphosphate <=> Glycerone phosphate + D-Glyceraldehyde 3-phosphate (R01068, EC 4.1.2.13). Catalysed by fructose 1,6-bisphosphate aldolase/phosphatase: DFR87_06780; fructose-bisphosphate aldolase, class I: DFR87_05680.
8) D-Fructose 1,6-bisphosphate => D-Fructose 6-phosphate. D-Fructose 1,6-bisphosphate + H2O <=> D-Fructose 6-phosphate + Orthophosphate (R00762, EC 3.1.3.11). Catalysed by fructose 1,6-bisphosphate aldolase/phosphatase: DFR87_06780.

Further reactions
  Phosphoenolpyruvate => Pyruvate. ATP + Pyruvate <=> ADP + Phosphoenolpyruvate (R00200, EC 2.7.1.40). Catalysed by pyruvate kinase: pyk (DFR87_11830).
  Pyruvate <=> Acetyl-CoA. 2 Reduced ferredoxin + Acetyl-CoA + CO2 + 2 H+ <=> 2 Oxidized ferredoxin + Pyruvate + CoA (R01196, EC 1.2.7.1, 1.2.7.11). Catalysed by pyruvate ferredoxin oxidoreductase alpha subunit: DFR87_04615, DFR87_05210; pyruvate ferredoxin oxidoreductase beta subunit: DFR87_04620, DFR87_05205; pyruvate ferredoxin oxidoreductase delta subunit: DFR87_04610, DFR87_05215; pyruvate ferredoxin oxidoreductase gamma subunit: DFR87_04605, DFR87_05220; 2-oxoglutarate/2-oxoacid ferredoxin oxidoreductase subunit alpha: DFR87_04800; 2-oxoglutarate/2-oxoacid ferredoxin oxidoreductase subunit beta: DFR87_04795.
  Enzyme N6-(dihydrolipoyl)lysine <=> Enzyme N6-(lipoyl)lysine. Enzyme N6-(dihydrolipoyl)lysine + NAD+ <=> Enzyme N6-(lipoyl)lysine + NADH + H+ (R07618, EC 1.8.1.4). Catalysed by dihydrolipoyl dehydrogenase: DFR87_01520, DFR87_08450, DFR87_08650, DFR87_10985.
  alpha-D-Glucose <=> beta-D-Glucose (R01602, EC 5.1.3.3). Catalysed by aldose 1-epimerase: DFR87_11455.
  D-Glyceraldehyde 3-phosphate => 3-Phospho-D-glycerate. D-Glyceraldehyde 3-phosphate + NADP+ + H2O <=> 3-Phospho-D-glycerate + NADPH + H+ (R01058, EC 1.2.1.90). Catalysed by glyceraldehyde-3-phosphate dehydrogenase [NAD(P)+]: DFR87_12305.
  D-Glyceraldehyde 3-phosphate => 3-Phospho-D-glycerate. D-Glyceraldehyde 3-phosphate + NAD+ + H2O <=> 3-Phospho-D-glycerate + NADH + H+ (R10860, EC 1.2.1.90). Catalysed by glyceraldehyde-3-phosphate dehydrogenase [NAD(P)+]: DFR87_12305.
  Pyruvate <=> Phosphoenolpyruvate. ATP + Pyruvate + H2O <=> AMP + Phosphoenolpyruvate + Orthophosphate (R00199, EC 2.7.9.2). Catalysed by pyruvate, water dikinase: DFR87_04040, ppsA (DFR87_10200).
  Acetyl-CoA => Acetate. ATP + Acetate + CoA <=> ADP + Acetyl-CoA + Orthophosphate (R00229, EC 6.2.1.13). Catalysed by acetate---CoA ligase (ADP-forming): DFR87_11685.
  Acetate => Acetyl-CoA. ATP + Acetate + CoA <=> AMP + Diphosphate + Acetyl-CoA (R00235, EC 6.2.1.1). Catalysed by acetyl-CoA synthetase: DFR87_05465, DFR87_12270, acs (DFR87_12345).

Modules complete in this genome
  Glycolysis, core module involving three-carbon compounds (M00002)
  Gluconeogenesis, oxaloacetate => fructose-6P (M00003)
  Pyruvate oxidation, pyruvate => acetyl-CoA (M00307)
